Organism: Hahella chejuensis KCTC 2396. Proteins placed by automatic annotation (unreviewed entries).

Sub-pathway: glutaryl-CoA from L-lysine
Step 6 of 6: dihydrolipoyllysine-residue succinyltransferase (EC 2.3.1.61). Genes: sucB2 (HCH_04744, Q2SD33)
  N(6)-[(R)-dihydrolipoyl]-L-lysyl-[protein] + succinyl-CoA = N(6)-[(R)-S(8)-succinyldihydrolipoyl]-L-lysyl-[protein] + CoA [RHEA:15213]

Pathway: L-lysine degradation via saccharopine pathway (amino-acid degradation) in Hahella chejuensis KCTC 2396.
